# Polyketide sugar unit biosynthesis - Streptomyces vinaceusdrappus
KEGG pathway svq00523
Organism: Streptomyces vinaceusdrappus (Prokaryotes > Bacteria > Actinomycetota > Streptomyces)
The steps and any description are KEGG's general ones. This genome's genes are matched to them by orthology.
Only part of this genome's gene assignments is listed here.
Class: Metabolism > Metabolism of terpenoids and polyketides

[Reactions]
dTDP-glucose => dTDP-4-oxo-6-deoxy-D-glucose. dTDP-glucose <=> dTDP-4-oxo-6-deoxy-D-glucose + H2O (R06513, EC 4.2.1.46). Catalysed by dTDP-glucose 4,6-dehydratase: rfbB (N6Q81_30190).
dTDP-4-amino-2,4-dideoxy-beta-L-xylose => dTDP-4-methylamino-2,4-dideoxy-beta-L-xylose. S-Adenosyl-L-methionine + dTDP-4-amino-2,4-dideoxy-beta-L-xylose <=> S-Adenosyl-L-homocysteine + dTDP-4-methylamino-2,4-dideoxy-beta-L-xylose (R11476, EC 2.1.1.-). Catalysed by dTDP-4-amino-2,4-dideoxy-beta-L-xylose N-methyltransferase: N6Q81_30120.
